Gut microbiome atlas model msp_0525: Pyruvate metabolism
Organism: unclassified Muribaculaceae (metagenomic species pangenome msp_0525)
11 reactions.
The model file names no subsystems; reactions are grouped by the subsystem or pathway that their identifiers have in BiGG, VMH, KEGG or MetaCyc, so a group may be only a fragment of its pathway.

- PPi + AMP + Phosphoenolpyruvate => ATP + Phosphate + Pyruvate + H+ in the cytosol. ATP:pyruvate,orthophosphate phosphotransferase (EC 2.7.9.1), no gene assigned.
- CoA + Pyruvate => Acetyl-CoA + Formate in the cytosol. Acetyl-CoA:formate C-acetyltransferase (EC 2.3.1.54), no gene assigned.
- H2O + Acetyl-CoA => CoA + Acetate + H+ in the cytosol. Acetyl-CoA hydrolase (EC 3.1.2.1), no gene assigned.
- NAD + L-Malate <=> NADH + CO2 + Pyruvate in the cytosol. (S)-Malate:NADP+ oxidoreductase(oxaloacetate-decarboxylating) (EC 1.1.1.38, 1.1.1.39, 1.1.1.40, 4.1.1.3), no gene assigned.
- NADP + L-Malate <=> NADPH + CO2 + Pyruvate in the cytosol. (S)-Malate:NADP+ oxidoreductase(oxaloacetate-decarboxylating) (EC 1.1.1.38, 1.1.1.39, 1.1.1.40, 4.1.1.3), no gene assigned.
- Oxaloacetate + H+ => CO2 + Pyruvate in the cytosol. Oxaloacetate carboxy-lyase (EC 4.1.1.3), no gene assigned.
- CoA + Acetyl adenylate => AMP + Acetyl-CoA in the cytosol. Acetyl adenylate:CoA ligase (AMP-forming) (EC 6.2.1.1), no gene assigned.
- PPi + Acetyl adenylate => ATP + Acetate + H+ in the cytosol. Acetate:CoA ligase (AMP-forming) (EC 6.2.1.1), no gene assigned.
- H2O + (R)-S-Lactoylglutathione => GSH + H+ + D-Lactate in the cytosol. S-(2-Hydroxyacyl)glutathione hydrolase (EC 3.1.2.6), no gene assigned.
- Phosphoenolpyruvate + NDP => Pyruvate + NTP in the cytosol. NTP:pyruvate O2-phosphotransferase (EC 2.7.1.40), no gene assigned.
- (R)-S-Lactoylglutathione => GSH + 2-Oxopropanal in the cytosol. (R)-S-Lactoylglutathione methylglyoxal-lyase (isomerizing) (EC 4.4.1.5), no gene assigned.